# Aminoacyl-tRNA biosynthesis - Paramecium tetraurelia
KEGG pathway ptm00970
Organism: Paramecium tetraurelia (Eukaryotes > Protists > Alveolates > Ciliates)
Derived from the reference map by orthology, which does not show that the pathway is active here.
Class: Genetic Information Processing > Translation

Reactions:
  L-Tyrosine => L-Tyrosyl-tRNA(Tyr). ATP + L-Tyrosine + tRNA(Tyr) <=> AMP + Diphosphate + L-Tyrosyl-tRNA(Tyr) (R02918, EC 6.1.1.1). Catalysed by tyrosyl-tRNA synthetase: GSPATT00018709001, GSPATT00027522001.
  L-Alanine => L-Alanyl-tRNA. ATP + L-Alanine + tRNA(Ala) <=> AMP + Diphosphate + L-Alanyl-tRNA (R03038, EC 6.1.1.7). Catalysed by alanyl-tRNA synthetase: GSPATT00016104001, GSPATT00032882001, GSPATT00034354001.
  L-Arginine => L-Arginyl-tRNA(Arg). ATP + L-Arginine + tRNA(Arg) <=> AMP + Diphosphate + L-Arginyl-tRNA(Arg) (R03646, EC 6.1.1.19). Catalysed by arginyl-tRNA synthetase: GSPATT00029912001, GSPATT00030164001.
  L-Asparagine => L-Asparaginyl-tRNA(Asn). ATP + L-Asparagine + tRNA(Asn) <=> AMP + Diphosphate + L-Asparaginyl-tRNA(Asn) (R03648, EC 6.1.1.22). Catalysed by asparaginyl-tRNA synthetase: GSPATT00013875001, GSPATT00017883001, GSPATT00022142001.
  L-Cysteine => L-Cysteinyl-tRNA(Cys). ATP + L-Cysteine + tRNA(Cys) <=> AMP + Diphosphate + L-Cysteinyl-tRNA(Cys) (R03650, EC 6.1.1.16). Catalysed by cysteinyl-tRNA synthetase: GSPATT00024876001, GSPATT00034155001, GSPATT00036898001.
  L-Glutamine => Glutaminyl-tRNA. ATP + L-Glutamine + tRNA(Gln) <=> AMP + Diphosphate + Glutaminyl-tRNA (R03652, EC 6.1.1.18). Catalysed by glutaminyl-tRNA synthetase: GSPATT00017847001, GSPATT00032125001, GSPATT00035088001.
  Glycine => Glycyl-tRNA(Gly). ATP + Glycine + tRNA(Gly) <=> AMP + Diphosphate + Glycyl-tRNA(Gly) (R03654, EC 6.1.1.14). Catalysed by glycyl-tRNA synthetase: GSPATT00008436001, GSPATT00012981001.
  L-Histidine => L-Histidyl-tRNA(His). ATP + L-Histidine + tRNA(His) <=> AMP + Diphosphate + L-Histidyl-tRNA(His) (R03655, EC 6.1.1.21). Catalysed by histidyl-tRNA synthetase: GSPATT00025697001.
  L-Isoleucine => L-Isoleucyl-tRNA(Ile). ATP + L-Isoleucine + tRNA(Ile) <=> AMP + Diphosphate + L-Isoleucyl-tRNA(Ile) (R03656, EC 6.1.1.5). Catalysed by isoleucyl-tRNA synthetase: GSPATT00008543001, GSPATT00012890001, GSPATT00032933001, GSPATT00034602001.
  L-Leucine => L-Leucyl-tRNA. ATP + L-Leucine + tRNA(Leu) <=> AMP + Diphosphate + L-Leucyl-tRNA (R03657, EC 6.1.1.4). Catalysed by leucyl-tRNA synthetase: GSPATT00004878001.
  L-Lysine => L-Lysyl-tRNA. ATP + L-Lysine + tRNA(Lys) <=> AMP + Diphosphate + L-Lysyl-tRNA (R03658, EC 6.1.1.6). Catalysed by lysyl-tRNA synthetase, class II: GSPATT00008379001, GSPATT00013037001, GSPATT00039306001.
  L-Methionine => L-Methionyl-tRNA. ATP + L-Methionine + tRNA(Met) <=> AMP + Diphosphate + L-Methionyl-tRNA (R03659, EC 6.1.1.10). Catalysed by methionyl-tRNA synthetase: GSPATT00008809001, GSPATT00029389001, GSPATT00035649001.
  L-Methionyl-tRNA + 10-Formyltetrahydrofolate <=> Tetrahydrofolate + N-Formylmethionyl-tRNA (R03940, EC 2.1.2.9). Catalysed by methionyl-tRNA formyltransferase: GSPATT00034719001.
  L-Phenylalanine => L-Phenylalanyl-tRNA(Phe). ATP + L-Phenylalanine + tRNA(Phe) <=> AMP + Diphosphate + L-Phenylalanyl-tRNA(Phe) (R03660, EC 6.1.1.20). Catalysed by phenylalanyl-tRNA synthetase alpha chain: GSPATT00000067001, GSPATT00003427001, GSPATT00008824001, GSPATT00028705001, PTMB.413c; phenylalanyl-tRNA synthetase beta chain: GSPATT00000605001, GSPATT00032426001.
  L-Proline => L-Prolyl-tRNA(Pro). ATP + L-Proline + tRNA(Pro) <=> AMP + Diphosphate + L-Prolyl-tRNA(Pro) (R03661, EC 6.1.1.15). Catalysed by prolyl-tRNA synthetase: GSPATT00000079001, GSPATT00000999001, GSPATT00003434001, GSPATT00008815001, PTMB.404c.
  L-Serine => L-Seryl-tRNA(Ser). ATP + L-Serine + tRNA(Ser) <=> AMP + Diphosphate + L-Seryl-tRNA(Ser) (R03662, EC 6.1.1.11). Catalysed by seryl-tRNA synthetase: GSPATT00006302001, GSPATT00009630001.
  L-Threonine => L-Threonyl-tRNA(Thr). ATP + L-Threonine + tRNA(Thr) <=> AMP + Diphosphate + L-Threonyl-tRNA(Thr) (R03663, EC 6.1.1.3). Catalysed by threonyl-tRNA synthetase: GSPATT00010392001, GSPATT00010703001, GSPATT00017423001, GSPATT00017429001, GSPATT00019295001, GSPATT00019517001, GSPATT00039704001, GSPATT00039705001.
  L-Tryptophan => L-Tryptophanyl-tRNA(Trp). ATP + L-Tryptophan + tRNA(Trp) <=> AMP + Diphosphate + L-Tryptophanyl-tRNA(Trp) (R03664, EC 6.1.1.2). Catalysed by tryptophanyl-tRNA synthetase: GSPATT00001942001.
  L-Valine => L-Valyl-tRNA(Val). ATP + L-Valine + tRNA(Val) <=> AMP + Diphosphate + L-Valyl-tRNA(Val) (R03665, EC 6.1.1.9). Catalysed by valyl-tRNA synthetase: GSPATT00034469001.
  L-Aspartate => L-Aspartyl-tRNA(Asp). tRNA(Asp) + L-Aspartate + ATP <=> L-Aspartyl-tRNA(Asp) + Diphosphate + AMP (R05577, EC 6.1.1.12). Catalysed by aspartyl-tRNA synthetase: GSPATT00007566001, GSPATT00014863001, GSPATT00038118001.
  L-Glutamate => L-Glutamyl-tRNA(Glu). tRNA(Glu) + L-Glutamate + ATP <=> L-Glutamyl-tRNA(Glu) + Diphosphate + AMP (R05578, EC 6.1.1.17). Catalysed by glutamyl-tRNA synthetase: GSPATT00003100001, GSPATT00004780001.
  L-Serine => L-Seryl-tRNA(Sec). ATP + L-Serine + tRNA(Sec) <=> AMP + Diphosphate + L-Seryl-tRNA(Sec) (R08218, EC 6.1.1.11). Catalysed by seryl-tRNA synthetase: GSPATT00006302001, GSPATT00009630001.
  O-Phosphoseryl-tRNA(Sec) => L-Selenocysteinyl-tRNA(Sec). O-Phosphoseryl-tRNA(Sec) + Selenophosphoric acid + H2O <=> L-Selenocysteinyl-tRNA(Sec) + 2 Orthophosphate (R08224, EC 2.9.1.2). Catalysed by O-phospho-L-seryl-tRNASec:L-selenocysteinyl-tRNA synthase: GSPATT00003110001.

Other genes on the map:
  tRNA-Cys(GCA) (PTMB.233a): tRNA-Cys [K14222]

Compounds on the reference map, across all species:
L-Glutamate; Glycine; L-Alanine; L-Lysine; L-Aspartate; L-Arginine; L-Glutamine; L-Serine; L-Methionine; L-Tryptophan; L-Phenylalanine; L-Tyrosine; L-Cysteine; Tetrahydrofolate; L-Leucine; L-Histidine; L-Proline; L-Asparagine; L-Valine; L-Threonine; 10-Formyltetrahydrofolate; L-Isoleucine; L-Alanyl-tRNA; O-Phospho-L-serine; L-Lysyl-tRNA; L-Leucyl-tRNA; L-Arginyl-tRNA(Arg); Glutaminyl-tRNA; Glycyl-tRNA(Gly); L-Methionyl-tRNA; L-Seryl-tRNA(Ser); L-Valyl-tRNA(Val); L-Prolyl-tRNA(Pro); L-Tyrosyl-tRNA(Tyr); L-Aspartyl-tRNA(Asp); L-Glutamyl-tRNA(Glu); L-Histidyl-tRNA(His); L-Threonyl-tRNA(Thr); L-Cysteinyl-tRNA(Cys); L-Isoleucyl-tRNA(Ile); N-Formylmethionyl-tRNA; L-Asparaginyl-tRNA(Asn); L-Phenylalanyl-tRNA(Phe); L-Tryptophanyl-tRNA(Trp); L-Glutamyl-tRNA(Gln); L-Aspartyl-tRNA(Asn); L-Seryl-tRNA(Sec); L-Selenocysteinyl-tRNA(Sec); L-Pyrrolysine; O-Phosphoseryl-tRNA(Sec); O-Phosphoseryl-tRNA(Cys); L-Pyrrolysyl-tRNA(Pyl)
